Biotin biosynthesis in Actinocatenispora sera NBRC 101916

Genome GCF_018324685.1 (Actinomycetota); 5 of 8 orthologous groups present.

- UbiE, Ubiquinone/menaquinone biosynthesis C-methylase UbiE/MenG (COG2226): Asera_RS00475 (WP_030444952.1, 219 aa), Asera_RS02620 (WP_030446893.1, 371 aa), Asera_RS05000 (WP_030445151.1, 274 aa), Asera_RS05735 (WP_051801983.1, 231 aa), Asera_RS06525 (WP_030445435.1, 295 aa), Asera_RS09300 (WP_030446542.1, 242 aa), Asera_RS09765 (WP_030446631.1, 244 aa), Asera_RS09815 (WP_211255599.1, 234 aa), Asera_RS11980 (WP_051802132.1, 199 aa), Asera_RS12170 (WP_051802123.1, 260 aa), Asera_RS12930 (WP_030445687.1, 258 aa), Asera_RS16635 (WP_030448985.1, 260 aa), Asera_RS16805 (WP_030445568.1, 209 aa), Asera_RS17205 (WP_051802712.1, 270 aa), Asera_RS19265 (WP_157035018.1, 331 aa), Asera_RS22545 (WP_030445980.1, 275 aa), Asera_RS23895 (WP_211255650.1, 263 aa), Asera_RS26235 (WP_030448162.1, 278 aa), Asera_RS26555 (WP_030444475.1, 319 aa), Asera_RS26925 (WP_030444401.1, 266 aa), Asera_RS26975 (WP_030444391.1, 283 aa), Asera_RS27215 (WP_030444345.1, 253 aa), Asera_RS27620 (WP_030444266.1, 251 aa), Asera_RS27625 (WP_030444265.1, 269 aa), Asera_RS28625 (WP_030444069.1, 275 aa), Asera_RS28640 (WP_051801407.1, 217 aa), Asera_RS28735 (WP_030444048.1, 221 aa), Asera_RS29565 (WP_169745777.1, 279 aa)
- CypX, Cytochrome P450 (COG2124; EC 1.14.14.46): Asera_RS11465 (WP_030449091.1, 438 aa), Asera_RS12530 (WP_030445769.1, 407 aa), Asera_RS13780 (WP_051803031.1, 386 aa), Asera_RS16290 (WP_051802844.1, 408 aa), Asera_RS25105 (WP_169745838.1, 434 aa), Asera_RS25140 (WP_084131555.1, 443 aa), Asera_RS29895 (WP_212804768.1, 324 aa)
  a C2-C8-saturated long-chain fatty acyl-[ACP] + 2 reduced [flavodoxin] + 3 O2 = 6-carboxyhexanoyl-[ACP] + a fatty aldehyde + 2 oxidized [flavodoxin] + 3 H2O + 3 H(+)
- BioF, 7-keto-8-aminopelargonate synthetase (COG0156; EC 2.3.1.47): Asera_RS00265 (WP_084131036.1, 1591 aa), Asera_RS16430 (WP_030448944.1, 394 aa), Asera_RS27780 (WP_030444234.1, 405 aa)
  6-carboxyhexanoyl-[ACP] + L-alanine + H(+) = (8S)-8-amino-7-oxononanoate + holo-[ACP] + CO2
- BioA, Adenosylmethionine-8-amino-7-oxononanoate aminotransferase (COG0161; EC 2.6.1.62): Asera_RS03500 (WP_030449451.1, 413 aa), Asera_RS12850 (WP_030445703.1, 445 aa)
  (8S)-8-amino-7-oxononanoate + S-adenosyl-L-methionine = S-adenosyl-4-methylsulfanyl-2-oxobutanoate + (7R,8S)-7,8-diammoniononanoate
- BirA2, Biotin-protein ligase (COG0340; EC 6.3.4.15): Asera_RS12255 (WP_030445822.1, 294 aa)
  biotin + L-lysyl-[protein] + ATP = N(6)-biotinyl-L-lysyl-[protein] + AMP + diphosphate + H(+)
Not found in this genome: BioW (COG1424), BioD (COG0132), BioB (COG0502)
